One subsystem of Path2Models BMID000000141242, a genome-scale metabolic model of Helicobacter acinonychis (strain Sheeba): 2 reactions and 2 genes.
The model assigns no subsystems; reactions are grouped by the KEGG pathway of their KEGG reaction, so a group may be only a fragment of its pathway. Arrows are two-way because the pipeline did not curate directions.

1. ATP:D-glucose 6-phosphotransferase, EC 2.7.1.1, 2.7.1.2
   H(+) + beta-D-glucose 6-phosphate(2-) + ADP <-> ATP + D-glucopyranose  (intracellular)
   Genes: HAC_RS02000 [Hac_0439]

2. alpha-D-Glucose 1-phosphate 1,6-phosphomutase, EC 5.4.2.2, 5.4.2.5
   beta-D-glucose 6-phosphate(2-) <-> alpha-D-glucose 1-phosphate(2-)  (intracellular)
   Genes: HAC_RS00930 [Hac_0209]

Subsystem: Streptomycin biosynthesis